Pathway: Ascorbate and aldarate metabolism - Methyloprofundus sp. INp10_methR40d
KEGG pathway mein00053
Organism: Methyloprofundus sp. INp10_methR40d (Prokaryotes > Bacteria > other Gammaproteobacteria > Methyloprofundus)
Genes are placed on KEGG's reference pathway by orthology. The organism may not use every step.
Class: Metabolism > Carbohydrate metabolism

## UDP-GlcA/GalA biosynthesis, UDP-Glc => UDP-GlcA => UDP-GalA (module M00999, complete in this genome)
1. UDP-glucose => UDP-glucuronate. UDP-glucose + H2O + 2 NAD+ <=> UDP-glucuronate + 2 NADH + 2 H+ (R00286, EC 1.1.1.22). Catalysed by UDPglucose 6-dehydrogenase: methR_P2608.
2. UDP-glucuronate <=> UDP-D-galacturonate (R01385, EC 5.1.3.6). Catalysed by UDP-glucuronate 4-epimerase: methR_P2618.

## Modules complete in this genome
  UDP-GlcA/GalA biosynthesis, UDP-Glc => UDP-GlcA => UDP-GalA (M00999)
